Organism: Parageobacillus thermoglucosidasius NCIMB 11955, genome GCF_001700985.1 (Bacilli); 16 of 46 orthologous groups of one pathway present.

- Cas3, CRISPR-Cas type I system-associated endonuclease/helicase Cas3 (COG1203): BCV53_RS05170 (WP_042383933.1, 827 aa)
- Cmr4, CRISPR-Cas system type III CMR-effector complex subunit Cmr4, RAMP superfamily Cas7 group (COG1336): BCV53_RS12515 (WP_042385329.1, 295 aa)
- Cas2, CRISPR/Cas system-associated endoribonuclease Cas2 (COG1343): BCV53_RS05185 (WP_003253159.1, 87 aa)
- Cas10, CRISPR/Cas system-associated protein Cas10, large subunit of type III CRISPR-Cas systems, contains HD superfamily nuclease domain (COG1353): BCV53_RS12505 (WP_013876949.1, 548 aa)
- Cmr1, CRISPR-Cas system type III CMR-effector complex subunit Cmr1, RAMP superfamily Cas7 group (COG1367): BCV53_RS12500 (WP_013876950.1, 301 aa)
- Cas4, CRISPR/Cas system-associated exonuclease Cas4, RecB family (COG1468): BCV53_RS05175 (WP_013877550.1, 165 aa)
- Cas1, CRISPR-Cas system-associated integrase Cas1 (COG1518): BCV53_RS05180 (WP_042383931.1, 335 aa)
- Cas6, CRISPR/Cas system endoribonuclease Cas6, RAMP superfamily (COG1583): BCV53_RS05190 (WP_042383929.1, 248 aa)
- Cmr6, CRISPR/Cas system CMR subunit Cmr6, Cas7 group, RAMP superfamily (COG1604): BCV53_RS12525 (WP_232511522.1, 298 aa)
- Cas5, CRISPR/Cas system-associated protein Cas5, RAMP superfamily (COG1688): BCV53_RS05165 (WP_013401699.1, 244 aa)
- Cmr3, CRISPR-Cas system type III CMR-effector complex subunit Cmr3, RAMP superfamily Cas5 group (COG1769): BCV53_RS12510 (WP_013876948.1, 375 aa)
- Cmr5, CRISPR-Cas system type III CMR-effector complex small subunit Cmr5 (COG3337): BCV53_RS12520 (WP_042385332.1, 135 aa)
- Csa3, CRISPR-associated protein Csa3, CARF domain (COG3415): BCV53_RS03825 (WP_042384281.1, 98 aa), BCV53_RS04190 (WP_232511562.1, 380 aa), BCV53_RS04610 (WP_013401768.1, 351 aa), BCV53_RS07655 (WP_042383572.1, 130 aa), BCV53_RS10020 (WP_230457045.1, 327 aa), BCV53_RS11595 (WP_042385604.1, 98 aa), BCV53_RS15170 (WP_185198713.1, 140 aa)
- Cas7, CRISPR-Cas system type I effector complex subunit Cas7,  RAMP superfamily (COG3649): BCV53_RS05160 (WP_042383936.1, 311 aa)
- Csm6, CRISPR-Cas system-associated protein Csm6, contains CARF domain (COG4006): BCV53_RS12490 (WP_042385323.1, 399 aa)
- Cas8b1, CRISPR-Cas system type I-B effector complex large subunit Cas8b1 (COG5938): BCV53_RS05155 (WP_042383938.1, 656 aa)
Not found in this genome: Csm5 (COG1332), Csm3 (COG1337), Csm2 (COG1421), Csx1 (COG1517), Csm4 (COG1567), Cas7 (COG1857), Cas3 (COG2254), Cas9 (COG3513), Cas4 (COG4343), Cas6a (COG5551), Cas10d (COG5930), Cas12a (COG5931), Cas3f (COG5932), Cas5f (COG5933), Cas6e (COG5934), Cas6f (COG5935), Cas7f (COG5936), Cas8a4 (COG5937), Cas8b2 (COG5939), Cas8b3 (COG5940), Cas8c (COG5941), Cas8e (COG5942), Cas8f (COG5943), Cas8g1 (COG5944), Csb1gr7 (COG5945), Csb5gr5 (COG5946), Csc1gr5 (COG5947), Csc2gr7 (COG5948), Cse2gr11 (COG5949), Csx10gr5 (COG5950)

Pathway or system: CRISPR-Cas system.
